Circadian rhythm

Organism: Asparagus officinalis
Source: Plant Reactome R-AOF-8933811; GO: circadian rhythm (GO:0007623)

Inferred computationally, by protein orthology, from the curated rice pathway; names of forms and residue numbers follow that pathway's proteins.

Steps (the source gives no order; links and order are inferred where one step's product is used by another):

Step 1: conversion of active PHYB into inactive PHYB
A4U43_C07F12630 (active) -> A4U43_C07F12630 (inactive)
Location: cytosol
Positive regulators: Far-red light
Where:
  Far-red light = photon
Next: step 3, step 2

Step 2: conversion of inactive PHYB into active PHYB
A4U43_C07F12630 (inactive) -> A4U43_C07F12630 (active)
Location: cytosol
Positive regulators: Red light
Where:
  Red light = photon
Next: step 3, step 1

Step 3: translocation of PHYB from cytosol to nucleoplasm
A4U43_C07F12630 [cytosol] -> A4U43_C07F12630 [nucleoplasm]

Step 4: Expression of PRR1/TOC1
Outputs: LOC109834447
Location: nucleoplasm
Next: step 5

Step 5: ubiquitin mediated degradation of TOC1
Inputs: LOC109834447
Location: nucleoplasm
Inhibitors (-): ZTL:GI
Where:
  ZTL:GI = complex of Homologues of ZTL, Ghost homologue of OsGI
  Homologues of ZTL = any of LOC109845201, LOC109841340

Step 6: Activation of CRY
Outputs: CRY
Location: nucleoplasm
Positive regulators: Blue light
Where:
  CRY = any of LOC109834518, LOC109825232
  Blue light = photon

Step 7: ubiquitin mediated degradation of HY5
Inputs: LOC109839498
Location: nucleoplasm
Inhibitors (-): COP1:SPA1
Where:
  COP1:SPA1 = complex of Ghost homologue of COP1, LOC109840667

Participating genes (8): A4U43_C07F12630, LOC109825232, LOC109834447, LOC109834518, LOC109839498, LOC109840667, LOC109841340, LOC109845201